Ascorbate and aldarate metabolism - Eikenella corrodens
KEGG pathway ecor00053
Organism: Eikenella corrodens (Prokaryotes > Bacteria > Betaproteobacteria > Eikenella)
Projected from a reference pathway through KEGG orthologs, so not all of it need apply to this organism.
Class: Metabolism > Carbohydrate metabolism

## Reactions
3-Dehydro-L-gulonate 6-phosphate => L-Xylulose 5-phosphate. 3-Dehydro-L-gulonate 6-phosphate + H+ <=> L-Xylulose 5-phosphate + CO2 (R07125, EC 4.1.1.85). Catalysed by 3-dehydro-L-gulonate-6-phosphate decarboxylase: SAMEA4412678_0573.
D-Glucuronolactone <=> D-Glucarate. D-Glucuronolactone + NAD+ + 2 H2O <=> D-Glucarate + NADH + H+ (R02957, EC 1.2.1.3). Catalysed by aldehyde dehydrogenase (NAD+): aldA (SAMEA4412678_1070).
2,5-Dioxopentanoate <=> 2-Oxoglutarate. 2,5-Dioxopentanoate + NADP+ + H2O <=> 2-Oxoglutarate + NADPH + H+ (R00264, EC 1.2.1.3). Catalysed by aldehyde dehydrogenase (NAD+): aldA.
